A KEGG organism pathway
Organism: Aegilops tauschii (wheat D) (Eukaryotes > Plants > Monocots > Grass family)
Derived from the reference map by orthology, which does not show that the pathway is active here.

Reaction sequence 1:
Step 1: L-Ornithine <=> L-Glutamate 5-semialdehyde. L-Ornithine + 2-Oxoglutarate <=> L-Glutamate 5-semialdehyde + L-Glutamate (R00667, EC 2.6.1.13). Catalysed by ornithine--oxo-acid transaminase: 109760147.
Step 2: L-Glutamate 5-semialdehyde <=> (S)-1-Pyrroline-5-carboxylate. L-Glutamate 5-semialdehyde <=> (S)-1-Pyrroline-5-carboxylate + H2O (R03314). Non-enzymatic.
Step 3: (S)-1-Pyrroline-5-carboxylate <=> L-Proline. L-Proline + NAD+ <=> (S)-1-Pyrroline-5-carboxylate + NADH + H+ (R01248, EC 1.5.1.2). Catalysed by pyrroline-5-carboxylate reductase: 109735718, 109764541. Alternatively: L-Proline + NADP+ <=> (S)-1-Pyrroline-5-carboxylate + NADPH + H+ (R01251, EC 1.5.1.2). Catalysed by pyrroline-5-carboxylate reductase: 109735718, 109764541.
Step 4: L-Proline => (S)-1-Pyrroline-5-carboxylate. L-Proline + Quinone <=> (S)-1-Pyrroline-5-carboxylate + Hydroquinone (R01253, EC 1.5.5.2). Catalysed by proline dehydrogenase: 109770177.

Reaction sequence 2:
Step 1: L-Glutamate => L-Glutamyl 5-phosphate. ATP + L-Glutamate <=> ADP + L-Glutamyl 5-phosphate (R00239, EC 2.7.2.11). Catalysed by delta-1-pyrroline-5-carboxylate synthetase: 109751184, 109784000.
Step 2: L-Glutamyl 5-phosphate => L-Glutamate 5-semialdehyde. L-Glutamate 5-semialdehyde + Orthophosphate + NADP+ <=> L-Glutamyl 5-phosphate + NADPH + H+ (R03313, EC 1.2.1.41). Catalysed by delta-1-pyrroline-5-carboxylate synthetase: 109751184, 109784000.
Step 3: L-Glutamate 5-semialdehyde <=> (S)-1-Pyrroline-5-carboxylate. L-Glutamate 5-semialdehyde <=> (S)-1-Pyrroline-5-carboxylate + H2O (R03314). Non-enzymatic.
Step 4: (S)-1-Pyrroline-5-carboxylate <=> L-Proline. Reaction R01251 (109735718, 109764541), as in step 3 of reaction sequence 1.

Reaction sequence 3:
Step 1: L-Arginine => L-Ornithine. L-Arginine + H2O <=> L-Ornithine + Urea (R00551, EC 3.5.3.1). Catalysed by arginase: 109746619, 109780465.
Step 2: L-Ornithine => Putrescine. L-Ornithine <=> Putrescine + CO2 (R00670, EC 4.1.1.17). Catalysed by ornithine decarboxylase: 109746863, 109773404, 109781833, 109781834.

Reaction sequence 4 (genes listed for only part of it):
Step 1: L-Arginine => Agmatine. L-Arginine <=> Agmatine + CO2 (R00566, EC 4.1.1.19). Catalysed by arginine decarboxylase: 109757809, 109764504, 109768991, 109774157.
Step 2: Agmatine => Putrescine. Reaction R01157. No gene is listed for this step.
Step 3: New starting compound: S-Adenosyl-L-methionine => S-Adenosylmethioninamine. S-Adenosyl-L-methionine + H+ <=> S-Adenosylmethioninamine + CO2 (R00178, EC 4.1.1.50). Catalysed by S-adenosylmethionine decarboxylase: 109736199, 109750663, 109775250.
Step 4: S-Adenosylmethioninamine + Putrescine => Spermidine. S-Adenosylmethioninamine + Putrescine <=> 5'-Methylthioadenosine + Spermidine (R01920, EC 2.5.1.16). Catalysed by spermidine synthase: 109735196, 109762244, 109764181, 109767464.

Further reactions:
* N4-Acetylaminobutanal => 4-Acetamidobutanoate. N4-Acetylaminobutanal + NAD+ + H2O <=> 4-Acetamidobutanoate + NADH + H+ (R05050, EC 1.2.1.3). Catalysed by aldehyde dehydrogenase (NAD+): 109736031, 109739528, 109740989, 109749016, 109760664, 109769924, 109785193; aldehyde dehydrogenase family 7 member A1: 109774117.
* L-Glutamate 5-semialdehyde => L-Glutamate. L-Glutamate 5-semialdehyde + NADP+ + H2O <=> L-Glutamate + NADPH + H+ (R13148, EC 1.2.1.88). Catalysed by 1-pyrroline-5-carboxylate dehydrogenase: 109732737.
* L-Arginine => N(omega)-Hydroxyarginine. L-Arginine + Oxygen + NADPH + H+ <=> N(omega)-Hydroxyarginine + NADP+ + H2O (R00558, EC 1.14.13.39). Catalysed by nitric oxide-associated protein 1, plant: 109734442.
* N(omega)-Hydroxyarginine => Nitric oxide. NADPH + 2 N(omega)-Hydroxyarginine + 2 Oxygen + H+ <=> NADP+ + 2 Nitric oxide + 2 L-Citrulline + 2 H2O (R00111, EC 1.14.13.39). Catalysed by nitric oxide-associated protein 1, plant: 109734442.
* 4-Guanidinobutanamide => 4-Guanidinobutanoate. 4-Guanidinobutanamide + H2O <=> 4-Guanidinobutanoate + Ammonia (R03180, EC 3.5.1.4). Catalysed by amidase: 109734607, 109739882, 109745260, 109752460, 109752462, 109752481, 109752482, 109752483, 109759072.
* Agmatine => N-Carbamoylputrescine. Agmatine + H2O <=> N-Carbamoylputrescine + Ammonia (R01416, EC 3.5.3.12). Catalysed by agmatine deiminase: 109734214, 109770122.
* N-Carbamoylputrescine => Putrescine. N-Carbamoylputrescine + H2O <=> Putrescine + CO2 + Ammonia (R01152, EC 3.5.1.53). Catalysed by N-carbamoylputrescine amidase: 109780412.
* 4-Aminobutyraldehyde => 4-Aminobutanoate. 4-Aminobutyraldehyde + NADP+ + H2O <=> 4-Aminobutanoate + NADPH + H+ (R01986, EC 1.2.1.3). Catalysed by aldehyde dehydrogenase (NAD+): 109736031, 109739528, 109740989, 109749016, 109760664, 109769924, 109785193; aldehyde dehydrogenase family 7 member A1: 109774117.
* 4-Aminobutyraldehyde => 4-Aminobutanoate. 4-Aminobutyraldehyde + NAD+ + H2O <=> 4-Aminobutanoate + NADH + H+ (R02549, EC 1.2.1.3). Catalysed by aldehyde dehydrogenase (NAD+): 109736031, 109739528, 109740989, 109749016, 109760664, 109769924, 109785193; aldehyde dehydrogenase family 7 member A1: 109774117.
* Spermidine => 4-Aminobutyraldehyde. Spermidine + Oxygen + H2O <=> 1,3-Diaminopropane + 4-Aminobutyraldehyde + Hydrogen peroxide (R01914, EC 1.5.3.14). Catalysed by polyamine oxidase: 109734081, 109741342, 109747506, 109774256.
* Spermine => Spermidine. Spermine + Oxygen + H2O <=> Spermidine + 3-Aminopropanal + Hydrogen peroxide (R09076, EC 1.5.3.16, 1.5.3.17). Catalysed by spermine oxidase: 109740105; polyamine oxidase: 109734081, 109741342, 109747506, 109774256; polyamine oxidase: 109734611, 109739586, 109759728.
* Spermidine => Putrescine. Spermidine + Oxygen + H2O <=> Putrescine + 3-Aminopropanal + Hydrogen peroxide (R09077, EC 1.5.3.17). Catalysed by polyamine oxidase: 109734611, 109739586, 109759728.
* L-Glutamate 5-semialdehyde => L-Glutamate. L-Glutamate 5-semialdehyde + NAD+ + H2O <=> L-Glutamate + NADH + H+ (R00245, EC 1.2.1.88). Catalysed by 1-pyrroline-5-carboxylate dehydrogenase: 109732737.
* (S)-1-Pyrroline-5-carboxylate => L-Glutamate. (S)-1-Pyrroline-5-carboxylate + NAD+ + 2 H2O <=> L-Glutamate + NADH + H+ (R00707, EC 1.2.1.88). Catalysed by 1-pyrroline-5-carboxylate dehydrogenase: 109732737.
* L-Proline => Hydroxyproline. L-Proline + 2-Oxoglutarate + Oxygen <=> Hydroxyproline + Succinate + CO2 (R01252, EC 1.14.11.2). Catalysed by prolyl 4-hydroxylase: 109739645, 109746572, 109758919, 109759038, 109763191, 109765848, 109765968, 109766734.
* L-1-Pyrroline-3-hydroxy-5-carboxylate => Hydroxyproline. Hydroxyproline + NAD+ <=> L-1-Pyrroline-3-hydroxy-5-carboxylate + NADH + H+ (R03291, EC 1.5.1.2). Catalysed by pyrroline-5-carboxylate reductase: 109735718, 109764541.
* L-1-Pyrroline-3-hydroxy-5-carboxylate => Hydroxyproline. Hydroxyproline + NADP+ <=> L-1-Pyrroline-3-hydroxy-5-carboxylate + NADPH + H+ (R03293, EC 1.5.1.2). Catalysed by pyrroline-5-carboxylate reductase: 109735718, 109764541.
* L-4-Hydroxyglutamate semialdehyde => L-erythro-4-Hydroxyglutamate. L-erythro-4-Hydroxyglutamate + NADH + H+ <=> L-4-Hydroxyglutamate semialdehyde + NAD+ + H2O (R05051, EC 1.2.1.88). Catalysed by 1-pyrroline-5-carboxylate dehydrogenase: 109732737.
* L-erythro-4-Hydroxyglutamate => (4R)-4-Hydroxy-2-oxoglutarate. L-erythro-4-Hydroxyglutamate + 2-Oxoglutarate <=> (4R)-4-Hydroxy-2-oxoglutarate + L-Glutamate (R05052, EC 2.6.1.1). Catalysed by aspartate aminotransferase, chloroplastic: 109779498; aspartate aminotransferase, cytoplasmic: 109753696; aspartate aminotransferase, mitochondrial: 109732187, 109756119.
* L-1-Pyrroline-3-hydroxy-5-carboxylate => L-erythro-4-Hydroxyglutamate. L-1-Pyrroline-3-hydroxy-5-carboxylate + NAD+ + 2 H2O <=> L-erythro-4-Hydroxyglutamate + NADH + H+ (R04444, EC 1.2.1.88). Catalysed by 1-pyrroline-5-carboxylate dehydrogenase: 109732737.
* L-1-Pyrroline-3-hydroxy-5-carboxylate => L-erythro-4-Hydroxyglutamate. L-1-Pyrroline-3-hydroxy-5-carboxylate + NADP+ + 2 H2O <=> L-erythro-4-Hydroxyglutamate + NADPH + H+ (R04445, EC 1.2.1.88). Catalysed by 1-pyrroline-5-carboxylate dehydrogenase: 109732737.
* Peptide => L-Proline. Peptide + H2O <=> L-Proline + Peptide (R00135, EC 3.4.11.5). Catalysed by proline iminopeptidase: 109754830.

Compounds on the reference map, across all species:
Peptide; S-Adenosyl-L-methionine; Pyruvate; L-Glutamate; Glyoxylate; L-Arginine; L-Ornithine; Urea; Putrescine; L-Proline; Agmatine; Sarcosine; p-Coumaroyl-CoA; Creatine; Spermidine; 4-Aminobutanoate; Feruloyl-CoA; 5-Aminopentanoate; N-Carbamoylputrescine; L-Aspartate 4-semialdehyde; Nitric oxide; 4-Aminobutyraldehyde; Guanidinoacetate; Spermine; D-Proline; Creatinine; Homocarnosine; 1,3-Diaminopropane; 4-Guanidinobutanoate; N-Carbamoylsarcosine; 5-Amino-2-oxopentanoic acid; S-Adenosylmethioninamine; Hydroxyproline; L-Glutamate 5-semialdehyde; N-Acetyl-L-glutamate 5-semialdehyde; Nopaline; Phosphocreatine; N-Methylhydantoin; 4-Guanidinobutanal; N-Acetylputrescine; 4-Acetamidobutanoate; 4-Guanidinobutanamide; Phosphoguanidinoacetate; L-Glutamyl 5-phosphate; N2-Succinyl-L-arginine; Norspermidine; N2-Succinyl-L-ornithine; 1-Pyrroline-2-carboxylate; 5-Guanidino-2-oxopentanoate; (S)-1-Pyrroline-5-carboxylate; Octopine; L-1-Pyrroline-3-hydroxy-5-carboxylate; trans-3-Hydroxy-L-proline; N-Succinyl-L-glutamate; N-Succinyl-L-glutamate 5-semialdehyde; N(omega)-Hydroxyarginine; N4-Acetylaminobutanal; L-4-Hydroxyglutamate semialdehyde; L-Arginine phosphate; (4R)-4-Hydroxy-2-oxoglutarate; L-erythro-4-Hydroxyglutamate; Feruloylputrescine; gamma-L-Glutamylputrescine; gamma-Glutamyl-gamma-aminobutyraldehyde; 4-(L-gamma-Glutamylamino)butanoate; Carboxyspermidine; Carboxynorspermidine; p-Coumaroylputrescine; cis-3-Hydroxy-L-proline; N1-(3-Aminopropyl)agmatine; N1-[(S)-3-amino-3-carboxypropyl]agmatine

This pathway is Arginine and proline metabolism - Aegilops tauschii (wheat D).
KEGG pathway ats00330
Class: Metabolism > Amino acid metabolism

Modules complete in this genome:
* Polyamine biosynthesis, arginine => ornithine => putrescine (M00134)
* Proline biosynthesis, glutamate => proline (M00015)
* Proline degradation, proline => glutamate (M00970)
* Proline metabolism (M00972)

Related pathways:
* Citrate cycle (TCA cycle); Arginine biosynthesis; Alanine, aspartate and glutamate metabolism; Glycine, serine and threonine metabolism; Cysteine and methionine metabolism; Lysine degradation; beta-Alanine metabolism; D-Amino acid metabolism; Glutathione metabolism; Glyoxylate and dicarboxylate metabolism; Butanoate metabolism; Pantothenate and CoA biosynthesis; Tropane, piperidine and pyridine alkaloid biosynthesis
